# Viral carcinogenesis - Puma concolor (puma)
KEGG pathway pcoo05203
Organism: Puma concolor (puma) (Eukaryotes > Animals > Mammals > Carnivora)
Derived from the reference map by orthology, which does not show that the pathway is active here.
Class: Human Diseases > Cancer: overview

## Interactions and regulation (reference wiring, genes placed by orthology)
  MDM2 inhibits TP53.
  CREBBP/EP300 inhibits TP53.
  PSMC1 inhibits RB1.

## Genes
  PKM (112855403): pyruvate kinase PKM isoform X1 [K00873; EC 2.7.1.40]
  PIK3CD (112848856): phosphatidylinositol 4,5-bisphosphate 3-kinase catalytic subunit delta isoform [K00922; EC 2.7.1.153]
  PIK3CB (112849397): phosphatidylinositol 4,5-bisphosphate 3-kinase catalytic subunit beta isoform [K00922; EC 2.7.1.153]
  PIK3CA (112849524): phosphatidylinositol 4,5-bisphosphate 3-kinase catalytic subunit alpha isoform [K00922; EC 2.7.1.153]
  CDK1 (112854262): cyclin-dependent kinase 1 [K02087; EC 2.7.11.22, 2.7.11.23]
  CDK4 (112863780): cyclin-dependent kinase 4 [K02089; EC 2.7.11.22]
  CDK6 (112866704): cyclin-dependent kinase 6 [K02091; EC 2.7.11.22]
  ATP6V0D1 (112857195): V-type proton ATPase subunit d 1 [K02146]
  ATP6V0D2 (112859516): V-type proton ATPase subunit d 2 [K02146]
  BAD (112852108): bcl2-associated agonist of cell death [K02158]
  CASP3 (112870035): caspase-3 isoform X1 [K02187; EC 3.4.22.56]
  CDK2 (112863472): cyclin-dependent kinase 2 isoform X1 [K02206; EC 2.7.11.22]
  CHEK1 (112865240): serine/threonine-protein kinase Chk1 isoform X1 [K02216; EC 2.7.11.1]
  POLB (112858042): DNA polymerase beta [K02330; EC 2.7.7.7, 4.2.99.-]
  NFKB1 (112858048): nuclear factor NF-kappa-B p105 subunit isoform X1 [K02580]
  PIK3R1 (112861619): phosphatidylinositol 3-kinase regulatory subunit alpha isoform X1 [K02649]
  PIK3R3 (112868847): phosphoinositide-3-kinase regulatory subunit alpha/beta/delta [K02649]
  PSMC1 (112856402): 26S proteasome regulatory subunit 4 [K03062]
  TBP (112849273): TATA-box-binding protein [K03120]
  TBPL2 (112855776): TATA box-binding protein-like protein 2 [K03120]
  TBPL1 (112862900): TATA box-binding protein-like protein 1 [K03120]
  GTF2A1 (112856034): transcription initiation factor TFIIA large subunit [K03122]
  GTF2A1L (112869067): transcription initiation factor TFIIA large subunit [K03122]
  GTF2A2 (112856298): transcription initiation factor TFIIA small subunit [K03123]
  GTF2B (112869503): transcription initiation factor TFIIB [K03124]
  GTF2E1 (112849664): transcription initiation factor TFIIE subunit alpha [K03136]
  GTF2E2 (112869878): transcription initiation factor TFIIE subunit beta [K03137]
  GTF2H1 (112865333): general transcription factor IIH subunit 1 [K03141]
  112860353: general transcription factor IIH subunit 2 [K03142]
  GTF2H3 (112870256): general transcription factor IIH subunit 3 isoform X1 [K03143]
  GTF2H4 (112853425): general transcription factor IIH subunit 4 [K03144]
  LTBR (112867185): tumor necrosis factor receptor superfamily member 3 [K03159]
  TRAF1 (112849250): TNF receptor-associated factor 1 [K03172]
  TRAF2 (112860577): TNF receptor-associated factor 2 [K03173; EC 2.3.2.27]
  TRAF3 (112855336): TNF receptor-associated factor 3 isoform X1 [K03174]
  CDC20 (112871864): cell division cycle protein 20 homolog [K03363]
  SKP2 (112861348): S-phase kinase-associated protein 2 [K03875]
  CCR3 (112852238): C-C chemokine receptor type 3 isoform X1 [K04178]
  CCR4 (112850271): C-C chemokine receptor type 4 [K04179]
  CCR8 (112850335): C-C chemokine receptor type 8 [K04183]
  PRKACA (112852313): cAMP-dependent protein kinase catalytic subunit alpha [K04345; EC 2.7.11.11]
  PRKACB (112871920): cAMP-dependent protein kinase catalytic subunit beta isoform X1 [K04345; EC 2.7.11.11]
  GRB2 (112864567): growth factor receptor-bound protein 2 isoform X1 [K04364]
  MAPK3 (112856394): mitogen-activated protein kinase 3 [K04371; EC 2.7.11.24]
  MAPK1 (112870302): mitogen-activated protein kinase 1 [K04371; EC 2.7.11.24]
  ATF4 (112863930): cyclic AMP-dependent transcription factor ATF-4 [K04374]
  SRF (112862470): serum response factor [K04378]
  RAC1 (112859959): ras-related C3 botulinum toxin substrate 1 [K04392]
  CDC42 (112872162): cell division control protein 42 homolog [K04393]
  CASP8 (112871959): caspase-8 [K04398; EC 3.4.22.61]
  MAPKAPK2 (112857691): LOW QUALITY PROTEIN: MAP kinase-activated protein kinase 2 [K04443; EC 2.7.11.1]
  JUN (112872218): transcription factor AP-1 [K04448]
  ATF2 (112848765): cyclic AMP-dependent transcription factor ATF-2 isoform X1 [K04450]
  TP53 (112856999): LOW QUALITY PROTEIN: cellular tumor antigen p53 [K04451]
  NFKB2 (112854307): nuclear factor NF-kappa-B p100 subunit [K04469]
  CREBBP (112853175): CREB-binding protein [K04498; EC 2.3.1.48]
  EP300 (112863262): histone acetyltransferase p300 [K04498; EC 2.3.1.48]
  RHOA (112853046): transforming protein RhoA [K04513]
  RBL1 (112869516): retinoblastoma-like protein 1 [K04681]
  CDKN2B (112870656): cyclin-dependent kinase 4 inhibitor B [K04685]
  STAT3 (112853996): signal transducer and activator of transcription 3 [K04692]
  IRF9 (112855980): interferon regulatory factor 9 [K04693]
  NFKBIA (112855073): NF-kappa-B inhibitor alpha [K04734]
  RELA (112851941): transcription factor p65 [K04735]
  IL6ST (112860883): interleukin-6 receptor subunit beta isoform X1 [K05060]
  IRF3 (112851074): LOW QUALITY PROTEIN: interferon regulatory factor 3 [K05411]
  ACTN4 (112851289): alpha-actinin-4 [K05699]
  ACTN1 (112855807): alpha-actinin-1 [K05699]
  SRC (112869273): proto-oncogene tyrosine-protein kinase Src [K05704; EC 2.7.10.2]
  PXN (112870464): paxillin [K05760]
  GSN (112859741): gelsolin isoform X1 [K05768]
  SCIN (112866311): LOW QUALITY PROTEIN: adseverin [K05768]
  LYN (112859429): tyrosine-protein kinase Lyn isoform X1 [K05854; EC 2.7.10.2]
  SYK (112868539): tyrosine-protein kinase SYK [K05855; EC 2.7.10.2]
  CREB1 (112848555): cyclic AMP-responsive element-binding protein 1 isoform X1 [K05870]
  RBPJ (112858599): recombining binding protein suppressor of hairless [K06053]
  RBPJL (112869488): LOW QUALITY PROTEIN: recombining binding protein suppressor of hairless-like protein [K06053]
  KAT2B (112850038): histone acetyltransferase [K06062; EC 2.3.1.48]
  KAT2A (112854096): histone acetyltransferase [K06062; EC 2.3.1.48]
  SNW1 (112855423): SNW domain-containing protein 1 [K06063]
  HDAC2 (112862527): histone deacetylase 2 [K06067; EC 3.5.1.98]
  HDAC1 (112868534): histone deacetylase 1 isoform X1 [K06067; EC 3.5.1.98]
  RB1 (112860822): retinoblastoma-associated protein [K06618]
  112871737: cyclin-dependent kinase inhibitor 2A-like [K06621]
  CDKN1B (112867392): cyclin-dependent kinase inhibitor 1B [K06624]
  CDKN1A (112862831): cyclin-dependent kinase inhibitor 1 [K06625]
  CCNE1 (112851063): G1/S-specific cyclin-E1 isoform X1 [K06626]
  CCNE2 (112859481): G1/S-specific cyclin-E2 [K06626]
  CCNA2 (112858444): cyclin-A2 [K06627]
  CCNA1 (112861034): cyclin-A1 [K06627]
  YWHAE (112852258): LOW QUALITY PROTEIN: 14-3-3 protein epsilon [K06630]
  MDM2 (112863934): E3 ubiquitin-protein ligase Mdm2 isoform X1 [K06643; EC 2.3.2.27]
  112853671: HLA class I histocompatibility antigen, A-11 alpha chain-like [K06751]
  112853699: class I histocompatibility antigen, Gogo-B*0101 alpha chain-like isoform X1 [K06751]
  112853701: HLA class I histocompatibility antigen, Cw-6 alpha chain-like [K06751]
  112853765: BOLA class I histocompatibility antigen, alpha chain BL3-7-like [K06751]
  112853766: HLA class I histocompatibility antigen, Cw-6 alpha chain-like [K06751]
  112853799: LOW QUALITY PROTEIN: class I histocompatibility antigen, Gogo-OKO alpha chain [K06751]
  112861479: H-2 class I histocompatibility antigen, Q10 alpha chain-like [K06751]
  IKBKG (112871176): NF-kappa-B essential modulator isoform X1 [K07210]
  KRAS (112868012): GTPase KRas isoform X1 [K07827]
  NRAS (112848478): GTPase NRas [K07828]
  RASA2 (112849437): ras GTPase-activating protein 2 [K08053]
  HPN (112851260): serine protease hepsin [K08665; EC 3.4.21.106]
  CREB5 (112866756): cyclic AMP-responsive element-binding protein 5 [K09047]
  CREB3L4 (112851773): cyclic AMP-responsive element-binding protein 3-like protein 4 isoform X1 [K09048]
  CREB3L3 (112852536): cyclic AMP-responsive element-binding protein 3-like protein 3 isoform X1 [K09048]
  CREB3L1 (112865439): cyclic AMP-responsive element-binding protein 3-like protein 1 [K09048]
  CREB3L2 (112866754): cyclic AMP-responsive element-binding protein 3-like protein 2 [K09048]
  CREB3 (112871786): LOW QUALITY PROTEIN: cyclic AMP-responsive element-binding protein 3 [K09048]
  ATF6B (112853637): cyclic AMP-dependent transcription factor ATF-6 beta isoform X1 [K09049]
  REL (112869223): proto-oncogene c-Rel [K09254]
  IRF7 (112852158): interferon regulatory factor 7 [K09447]
  DNAJA3 (112853172): DnaJ homolog subfamily A member 3 [K09504]
  TRAF5 (112857763): TNF receptor-associated factor 5 isoform X1 [K09849]
  CCND2 (112867915): G1/S-specific cyclin-D2 [K10151]
  CCND3 (112862913): G1/S-specific cyclin-D3 isoform X1 [K10152]
  UBE3A (112855119): ubiquitin-protein ligase E3 A [K10587; EC 2.3.2.26]
  DDB1 (112852010): DNA damage-binding protein 1 [K10610]
  UBR4 (112862070): E3 ubiquitin-protein ligase UBR4 [K10691; EC 2.3.2.27]
  JAK1 (112871857): tyrosine-protein kinase JAK1 [K11217; EC 2.7.10.2]
  JAK3 (112852387): LOW QUALITY PROTEIN: tyrosine-protein kinase JAK3 [K11218; EC 2.7.10.2]
  112853998: signal transducer and activator of transcription 5A [K11223]
  112853475: histone H2B type 1 [K11252]
  112853476: histone H2B type 1 [K11252]
  112853477: histone H2B type 1 [K11252]
  112853478: histone H2B type 1-J [K11252]
  112853479: histone H2B type 1 [K11252]
  112853480: histone H2B type 1 [K11252]
  112853481: histone H2B type 1-K [K11252]
  112853482: histone H2B type 1-M [K11252]
  112853484: histone H2B type 1-K [K11252]
  H2BC3 (112853485): histone H2B type 1-B [K11252]
  112853486: histone H2B type 1-K-like [K11252]
  112853496: histone H2B type 1 [K11252]
  112853498: histone H2B type 1-A-like [K11252]
  H2BC1 (112853672): histone H2B type 1-A [K11252]
  112856933: histone H2B type 3-B [K11252]
  112861707: histone H2B subacrosomal variant-like [K11252]
  H2BC18 (112868759): histone H2B type 2-F [K11252]
  112853774: uncharacterized protein LOC112853774 [K11254]
  HDAC3 (112860215): histone deacetylase 3 isoform X1 [K11404; EC 3.5.1.98]
  HDAC8 (112870833): histone deacetylase 8 isoform X1 [K11405; EC 3.5.1.98]
  HDAC5 (112854066): LOW QUALITY PROTEIN: histone deacetylase 5 [K11406; EC 3.5.1.98]
  HDAC4 (112867663): LOW QUALITY PROTEIN: histone deacetylase 4 [K11406; EC 3.5.1.98]
  HDAC6 (112870931): histone deacetylase 6 [K11407; EC 3.5.1.98]
  HDAC7 (112867518): histone deacetylase 7 [K11408; EC 3.5.1.98]
  HDAC9 (112866556): histone deacetylase 9 isoform X1 [K11409; EC 3.5.1.98]
  HDAC11 (112858854): histone deacetylase 11 isoform X1 [K11418; EC 3.5.1.98]
  DDX3X (112871474): ATP-dependent RNA helicase DDX3X isoform X1 [K11594; EC 5.6.2.7]
  CHD4 (112867906): chromodomain-helicase-DNA-binding protein 4 [K11643; EC 5.6.2.-]
  USP7 (112853157): LOW QUALITY PROTEIN: ubiquitin carboxyl-terminal hydrolase 7 [K11838; EC 3.4.19.12]
  DLG1 (112849898): disks large homolog 1 [K12076]
  EGR2 (112854780): E3 SUMO-protein ligase EGR2 [K12496]
  EGR3 (112870022): early growth response protein 3 [K12497]
  HNRNPK (112868607): heterogeneous nuclear ribonucleoprotein K isoform X1 [K12886]
  BAK1 (112861960): bcl-2 homologous antagonist/killer [K14021]
  VDAC3 (112858617): voltage-dependent anion-selective channel protein 3 isoform X1 [K15041]
  VAC14 (112857344): vacuole morphology and inheritance protein 14 [K15305]
  RANBP1 (112870105): Ran-binding protein 1 [K15306]
  SP100 (112867368): nuclear autoantigen Sp-100 [K15413]
  SND1 (112866307): staphylococcal nuclease domain-containing protein 1 [K15979]
  SCRIB (112859681): protein scribble homolog [K16175]
  EIF2AK2 (112864251): interferon-induced, double-stranded RNA-activated protein kinase [K16195; EC 2.7.11.1]
  YWHAZ (112859599): 14-3-3 protein zeta/delta [K16197]
  YWHAQ (112864386): 14-3-3 protein theta [K16197]
  YWHAB (112869154): 14-3-3 protein beta/alpha [K16197]
  YWHAG (112859893): 14-3-3 protein gamma [K16198]
  YWHAH (112870311): 14-3-3 protein eta [K16198]
  RBL2 (112857301): retinoblastoma-like protein 2 [K16332]
